Pathway: Glutathione metabolism - Lachnoanaerobaculum gingivalis
KEGG pathway lgg00480
Organism: Lachnoanaerobaculum gingivalis (Prokaryotes > Bacteria > Clostridia > Lachnoanaerobaculum)
The steps and any description are KEGG's general ones. This genome's genes are matched to them by orthology.
Class: Metabolism > Metabolism of other amino acids

[Reactions]
* Glutathione => Glutathione disulfide. Hydrogen peroxide + 2 Glutathione <=> Glutathione disulfide + 2 H2O (R00274, EC 1.11.1.9). Catalysed by glutathione peroxidase: QJR73_12015.
* NADP+ => NADPH. Isocitrate + NADP+ <=> 2-Oxoglutarate + CO2 + NADPH + H+ (R00267, EC 1.1.1.42). Catalysed by isocitrate dehydrogenase: QJR73_08235.
